# Protein modification > acetylation > NatC N-terminal acetylase complex > auxiliary component NAA35

Organism: Triticum aestivum
Source: MapMan bin assignment (PLAZA 5.0)

Genes assigned to this bin (3):
- LOC123128834 (N-alpha-acetyltransferase 35, NatC auxiliary subunit)
- LOC123139282 (N-alpha-acetyltransferase 35, NatC auxiliary subunit)
- LOC123145981 (N-alpha-acetyltransferase 35, NatC auxiliary subunit)

Identifier: 18.2.3.2
Parent bin: Protein modification > acetylation > NatC N-terminal acetylase complex
